Pathway: Nucleotide excision repair - Chlamydia caviae
KEGG pathway cca03420
Organism: Chlamydia caviae (Prokaryotes > Bacteria > Chlamydiota > Chlamydia)
Genes are placed on KEGG's reference pathway by orthology. The organism may not use every step.
Class: Genetic Information Processing > Replication and repair

Genes
mfd (CCA_00877): transcription-repair coupling factor [K03723; EC 5.6.2.4]
uvrA (CCA_00676): excinuclease ABC, subunit A [K03701]
uvrB (CCA_00962): excinuclease ABC, subunit B [K03702]
uvrC (CCA_00830): excinuclease ABC, subunit C [K03703]
pcrA (CCA_00985): ATP-dependent helicase PcrA [K03657; EC 5.6.2.4]
ligA (CCA_00617): DNA ligase [K01972; EC 6.5.1.2]
